# Protein biosynthesis > ribosome biogenesis > rRNA biosynthesis > post-transcriptional rRNA modification > pseudouridylation

Organism: Lotus japonicus
Source: MapMan bin assignment (MapMan store resource 543)

Protein biosynthesis > ribosome biogenesis > rRNA biosynthesis > post-transcriptional rRNA modification > pseudouridylation > H/ACA small nucleolar ribonucleoprotein (snoRNP) rRNA pseudouridylation complex (5):
lotjagi1g1v0642700_lc, lotjagi3g1v0441300, lotjagi1g1v0707600_lc, lotjagi6g1v0350500, lotjagi3g1v0458700

Protein biosynthesis > ribosome biogenesis > rRNA biosynthesis > post-transcriptional rRNA modification > pseudouridylation > rRNA pseudouridine synthase (RsuA) (1):
- lotjagi5g1v0270600

Identifier: 17.1.1.2.2
Parent bin: Protein biosynthesis > ribosome biogenesis > rRNA biosynthesis > post-transcriptional rRNA modification
Child terms with annotated genes: Protein biosynthesis > ribosome biogenesis > rRNA biosynthesis > post-transcriptional rRNA modification > pseudouridylation > H/ACA small nucleolar ribonucleoprotein (snoRNP) rRNA pseudouridylation complex (5); Protein biosynthesis > ribosome biogenesis > rRNA biosynthesis > post-transcriptional rRNA modification > pseudouridylation > rRNA pseudouridine synthase (RsuA) (1)
